D-ribose degradation in Mangrovactinospora gilvigrisea

Class: Carbohydrate metabolism. Proteins placed by automatic annotation (unreviewed entries).

Sub-pathway: D-ribose 5-phosphate from beta-D-ribopyranose
Step 2 of 2: ribokinase (EC 2.7.1.15). Genes: rbsK (BIV57_20990, A0A1J7BA98)
  D-ribose + ATP = D-ribose 5-phosphate + ADP + H(+) [RHEA:13697]
